RNA degradation - Actinomadura welshii
KEGG pathway aws03018
Organism: Actinomadura welshii (Prokaryotes > Bacteria > Actinomycetota > Actinomadura)
Projected from a reference pathway through KEGG orthologs, so not all of it need apply to this organism.
Class: Genetic Information Processing > Folding, sorting and degradation

## Genes
- ACN3XK_03315: RNA degradosome polyphosphate kinase [K00937; EC 2.7.4.1]
- ACN3XK_03545: RNA degradosome polyphosphate kinase [K00937; EC 2.7.4.1]
- ACN3XK_42380: polyribonucleotide nucleotidyltransferase [K00962; EC 2.7.7.8]
- ACN3XK_44065: polyribonucleotide nucleotidyltransferase [K00962; EC 2.7.7.8]
- eno (ACN3XK_11705): (GenBank) phosphopyruvate hydratase [K01689; EC 4.2.1.11]
- eno (ACN3XK_12760): (GenBank) phosphopyruvate hydratase [K01689; EC 4.2.1.11]
- recQ (ACN3XK_01790): (GenBank) DNA helicase RecQ [K03654; EC 5.6.2.4]
- recQ (ACN3XK_02090): (GenBank) DNA helicase RecQ [K03654; EC 5.6.2.4]
- ACN3XK_18895: RecQ family ATP-dependent DNA helicase [K03654; EC 5.6.2.4]
- ACN3XK_21265: RecQ family ATP-dependent DNA helicase [K03654; EC 5.6.2.4]
- dnaK (ACN3XK_02355): molecular chaperone DnaK [K04043]
- dnaK (ACN3XK_02450): molecular chaperone DnaK [K04043]
- dnaK (ACN3XK_17420): molecular chaperone DnaK [K04043]
- dnaK (ACN3XK_17505): molecular chaperone DnaK [K04043]
- groL (ACN3XK_09360): (GenBank) chaperonin GroEL [K04077; EC 5.6.1.7]
- groL (ACN3XK_10105): (GenBank) chaperonin GroEL [K04077; EC 5.6.1.7]
- groL (ACN3XK_56560): (GenBank) chaperonin GroEL [K04077; EC 5.6.1.7]
- groL (ACN3XK_57155): (GenBank) chaperonin GroEL [K04077; EC 5.6.1.7]
- ACN3XK_17705: Rne\/Rng family ribonuclease [K08300; EC 3.1.26.12]
- ACN3XK_18325: Rne\/Rng family ribonuclease [K08300; EC 3.1.26.12]
- ACN3XK_43970: ribonuclease J [K12574; EC 3.1.-.-]
- rny (ACN3XK_42150): ribonucrease Y [K18682; EC 3.1.-.-]
- rny (ACN3XK_43825): ribonucrease Y [K18682; EC 3.1.-.-]
- ppk2 (ACN3XK_26720): (GenBank) polyphosphate kinase 2 [K22468; EC 2.7.4.34]
- ppk2 (ACN3XK_26725): (GenBank) polyphosphate kinase 2 [K22468; EC 2.7.4.34]
